Organism: Limnoglobus roseus. Proteins placed by automatic annotation (unreviewed entries).

Sub-pathway: FMN from riboflavin (ATP route)
Step 1 of 1: riboflavin kinase (EC 2.7.1.26); FAD synthase (EC 2.7.7.2). Genes: ribF (PX52LOC_02146, A0A5C1A7R2)
  riboflavin + ATP = FMN + ADP + H(+) [RHEA:14357]
  FMN + ATP + H(+) = FAD + diphosphate [RHEA:17237]

Pathway: FMN biosynthesis (cofactor biosynthesis) in Limnoglobus roseus.
